MapMan bin: Solute transport > primary active transport > V-type ATPase complex > peripheral V1 subcomplex > subunit G
Species: Vanilla planifolia
Database: MapMan bin assignment (PLAZA 5.0)
Identifier: 24.1.1.2.7
Parent bin: Solute transport > primary active transport > V-type ATPase complex > peripheral V1 subcomplex

Genes assigned to this bin (2):
- HPP92_021449
- HPP92_021864
